# Photosynthesis > photophosphorylation > chlororespiration > NADH dehydrogenase-like (NDH) complex > subcomplex B > component PnsB4/NDF6

Organism: Secale cereale
Source: MapMan bin assignment (PLAZA 5.0)

Genes assigned to this bin (1):
- GWHGASIY033149

Identifier: 1.1.8.1.3.4
Parent bin: Photosynthesis > photophosphorylation > chlororespiration > NADH dehydrogenase-like (NDH) complex > subcomplex B
